Organism: Pangasianodon hypophthalmus. Proteins placed by automatic annotation (unreviewed entries).

Member: aminocarboxymuconate-semialdehyde decarboxylase (EC 4.1.1.45). Genes: PHYPO_G00202130 (A0A5N5PDE5)
  (2Z,4Z)-2-amino-3-carboxymuconate 6-semialdehyde + H(+) = 2-aminomuconate 6-semialdehyde + CO2 [RHEA:16557]

Pathway: quinolate metabolism (secondary metabolite metabolism) in Pangasianodon hypophthalmus.
